EMBL GEMs Citreimonas salinaria DSM 26880: Cysteine Metabolism
Organism: Citreimonas salinaria DSM 26880
10 reactions and 16 genes.
The model file names no subsystems; reactions are grouped by the subsystem or pathway that their identifiers have in BiGG, VMH, KEGG or MetaCyc, so a group may be only a fragment of its pathway.

1. Alanyl aminopeptidase (cys-gly) (AMPTASECG), EC 3.4.13.18
   Cys-Gly + H2O => L-Cysteine + Glycine  (cytosol)
   Genes: WP_089878539.1 or WP_089878987.1 or WP_089880152.1

2. Cysteine Desulfhydrase (CYSDS), EC 4.4.1.8
   L-Cysteine + H2O => Hydrogen sulfide + Ammonium + Pyruvate  (cytosol)
   Genes: WP_089882479.1 or WP_089886019.1

3. Cysteine synthase (CYSS), EC 2.5.1.65
   O-Acetyl-L-serine + Hydrogen sulfide => Acetate + L-Cysteine + H+  (cytosol)
   Genes: WP_089879180.1 or WP_089883399.1

4. Sulfate adenyltransferase (SADT2), EC 2.7.7.4
   ATP + GTP + H2O + Sulfate => Adenosine 5'-phosphosulfate + GDP + Phosphate + Diphosphate  (cytosol)
   Genes: WP_089883700.1

5. Adenylyl-sulfate kinase (ADSK), EC 2.7.1.25
   Adenosine 5'-phosphosulfate + ATP => ADP + H+ + 3'-Phosphoadenylyl sulfate  (cytosol)
   Genes: WP_089877557.1

6. Phosphoadenylyl-sulfate reductase (thioredoxin) (PAPSR), EC 1.8.4.8
   3'-Phosphoadenylyl sulfate + Reduced thioredoxin => 2 H+ + Adenosine 3',5'-bisphosphate + Sulfite + Oxidized thioredoxin  (cytosol)
   Genes: WP_089878111.1 or WP_089882141.1 or WP_089884842.1

7. 3',5'-bisphosphate nucleotidase (BPNT), EC 3.1.3.7
   H2O + Adenosine 3',5'-bisphosphate => AMP + Phosphate  (cytosol)
   Genes: WP_089884541.1

8. Phosphoadenylyl-sulfate reductase (glutaredoxin) (PAPSR2), EC 1.8.4.8
   Glutaredoxin (reduced) + 3'-Phosphoadenylyl sulfate => Glutaredoxin (oxidized) + 2 H+ + Adenosine 3',5'-bisphosphate + Sulfite  (cytosol)
   Genes: WP_089878141.1

9. Serine O-acetyltransferase (SERAT), EC 2.3.1.30
   Acetyl-CoA + L-Serine <=> O-Acetyl-L-serine + CoA  (cytosol)
   Genes: WP_089880084.1

10. O-acetyl-L-serine sulfhydrylase (SLCYSS), EC 2.5.1.47
   O-Acetyl-L-serine + Thiosulfate => Acetate + S-Sulfo-L-cysteine  (cytosol)
   Genes: WP_089884448.1

Genes: WP_089877557.1, WP_089878539.1, WP_089878987.1, WP_089880152.1, WP_089884541.1, WP_089882479.1, WP_089886019.1, WP_089879180.1, WP_089883399.1, WP_089878111.1, WP_089882141.1, WP_089884842.1, WP_089878141.1, WP_089883700.1, WP_089880084.1, WP_089884448.1